Organism: Clostridium ultunense Esp, genome GCF_900120235.1 (Tissierellia); 8 of 23 orthologous groups of one pathway present.

- AroGA, 3-deoxy-D-arabino-heptulosonate 7-phosphate (DAHP) synthase (COG2876; EC 2.5.1.54): CUESP1_RS07300 (WP_005586139.1, 260 aa)
- AroB, 3-dehydroquinate synthetase (COG0337; EC 4.2.3.4): CUESP1_RS09055 (WP_005585921.1, 346 aa)
- AroQ, 3-dehydroquinate dehydratase (COG0757; EC 4.2.1.10): CUESP1_RS08420 (WP_005586075.1, 146 aa)
- AroE, Shikimate 5-dehydrogenase (COG0169; EC 1.1.1.25): CUESP1_RS08515 (WP_005586053.1, 288 aa)
- AroK, Shikimate kinase (COG0703; EC 2.7.1.71): CUESP1_RS08425 (WP_005586074.1, 186 aa)
- AroA, 5-enolpyruvylshikimate-3-phosphate synthase (COG0128; EC 2.5.1.19): CUESP1_RS09050 (WP_201767871.1, 426 aa)
- AroC, Chorismate synthase (COG0082; EC 4.2.3.5): CUESP1_RS09060 (WP_236616452.1, 374 aa)
- AroH, Chorismate mutase AroH (COG4401; EC 5.4.99.5): CUESP1_RS08145 (WP_005582201.1, 120 aa)
Not found in this genome: AroG1 (COG0722), AroG2 (COG3200), AroD (COG0710), AroK2 (COG1685), PheA (COG1605), PheA2 (COG0077), TyrA (COG0287), TrpE (COG0147), PabA (COG0512), TrpD (COG0547), TrpF (COG0135), TrpC (COG0134), TrpA (COG0159), TrpB (COG0133), TrpB2 (COG1350)

Pathway or system: Aromatic amino acid biosynthesis.
